N(7)-methylguanine-tRNA biosynthesis in Leptospira brenneri

Class: tRNA modification. Proteins placed by automatic annotation (unreviewed entries).

Member: tRNA (guanine(46)-N(7))-methyltransferase (EC 2.1.1.33). Genes: trmB (EHQ30_03105, A0A2M9XXY0)
  guanosine(46) in tRNA + S-adenosyl-L-methionine = N(7)-methylguanosine(46) in tRNA + S-adenosyl-L-homocysteine [RHEA:42708]
